UDP-alpha-D-glucuronate biosynthesis in Haemonchus contortus

Class: Nucleotide-sugar biosynthesis. Proteins placed by automatic annotation (unreviewed entries).

Sub-pathway: UDP-alpha-D-glucuronate from UDP-alpha-D-glucose
Step 1 of 1: UDP-glucose 6-dehydrogenase (EC 1.1.1.22). Genes: A0A7I4XZG3, A0A7I4Y0K1
  UDP-alpha-D-glucose + 2 NAD(+) + H2O = UDP-alpha-D-glucuronate + 2 NADH + 3 H(+) [RHEA:23596]
